UMP biosynthesis via salvage pathway in Streptomyces luteoverticillatus

Class: Pyrimidine metabolism. Proteins placed by automatic annotation (unreviewed entries).

Sub-pathway: UMP from uracil
Step 1 of 1: uracil phosphoribosyltransferase (EC 2.4.2.9). Genes: upp (EKH77_16840, A0A3S9PJZ4)
  UMP + diphosphate = 5-phospho-alpha-D-ribose 1-diphosphate + uracil [RHEA:13017]
